MapMan bin: Protein translocation > nucleus > nuclear pore complex (NPC) > outer ring
Species: Cucumis sativus
Database: MapMan bin assignment (MapMan store resource 536)
Identifier: 23.5.1.1
Parent bin: Protein translocation > nucleus > nuclear pore complex (NPC)
Child terms with annotated genes: Protein translocation > nucleus > nuclear pore complex (NPC) > outer ring > scaffold nucleoporin (NUP160) (1); Protein translocation > nucleus > nuclear pore complex (NPC) > outer ring > scaffold nucleoporin (ELYS) (1); Protein translocation > nucleus > nuclear pore complex (NPC) > outer ring > scaffold nucleoporin (NUP107) (1); Protein translocation > nucleus > nuclear pore complex (NPC) > outer ring > scaffold nucleoporin (NUP133) (1); Protein translocation > nucleus > nuclear pore complex (NPC) > outer ring > scaffold nucleoporin (NUP96/MOS3) (1); Protein translocation > nucleus > nuclear pore complex (NPC) > outer ring > scaffold nucleoporin (NUP75/85) (1); Protein translocation > nucleus > nuclear pore complex (NPC) > outer ring > scaffold nucleoporin (NUP43) (1); Protein translocation > nucleus > nuclear pore complex (NPC) > outer ring > scaffold nucleoporin (SEH1) (1); Protein translocation > nucleus > nuclear pore complex (NPC) > outer ring > scaffold nucleoporin (ALADIN) (1); Protein translocation > nucleus > nuclear pore complex (NPC) > outer ring > scaffold nucleoporin (RAE1) (1)

Protein translocation > nucleus > nuclear pore complex (NPC) > outer ring > scaffold nucleoporin (NUP160) (1):
csav3_2g011850

Protein translocation > nucleus > nuclear pore complex (NPC) > outer ring > scaffold nucleoporin (ELYS) (1):
csav3_5g004460

Protein translocation > nucleus > nuclear pore complex (NPC) > outer ring > scaffold nucleoporin (NUP107) (1):
- csav3_7g034250

Protein translocation > nucleus > nuclear pore complex (NPC) > outer ring > scaffold nucleoporin (NUP133) (1):
- csav3_7g002600

Protein translocation > nucleus > nuclear pore complex (NPC) > outer ring > scaffold nucleoporin (NUP96/MOS3) (1):
csav3_6g038690

Protein translocation > nucleus > nuclear pore complex (NPC) > outer ring > scaffold nucleoporin (NUP75/85) (1):
csav3_2g030840

Protein translocation > nucleus > nuclear pore complex (NPC) > outer ring > scaffold nucleoporin (NUP43) (1):
- csav3_2g007740

Protein translocation > nucleus > nuclear pore complex (NPC) > outer ring > scaffold nucleoporin (SEH1) (1):
- csav3_4g006470

Protein translocation > nucleus > nuclear pore complex (NPC) > outer ring > scaffold nucleoporin (ALADIN) (1):
csav3_3g039830

Protein translocation > nucleus > nuclear pore complex (NPC) > outer ring > scaffold nucleoporin (RAE1) (1):
- csav3_5g039870
